Organism: Mus musculus (translated from human by orthology)
Evidence: text mining, prediction, high-throughput screens or automatic expansion of pathway diagrams; not curated as such by hand

Text-mined or predicted regulation:
- Transcription factors without a cited paper, each regulates transcription of [this gene product]: Egr1, Stat1 [PAZAR, DoRothEA confidence D]; Ep300, Nanog [ENCODE-distal]

Target: Arhgap9
Identifier: Q1HDU4